L-lysine biosynthesis via DAP pathway in Stutzerimonas kirkiae

Class: Amino-acid biosynthesis. Proteins placed by automatic annotation (unreviewed entries).

Sub-pathway: (S)-tetrahydrodipicolinate from L-aspartate
Step 1 of 4: aspartate kinase (EC 2.7.2.4). Genes: DNJ96_08360 (A0A4V2KD33)
  L-aspartate + ATP = 4-phospho-L-aspartate + ADP [RHEA:23776]
Step 2 of 4: aspartate-semialdehyde dehydrogenase (EC 1.2.1.11). Genes: asd (DNJ96_09305, A0A4Q9RAQ1)
  L-aspartate 4-semialdehyde + phosphate + NADP(+) = 4-phospho-L-aspartate + NADPH + H(+) [RHEA:24284]
Step 3 of 4: 4-hydroxy-tetrahydrodipicolinate synthase (EC 4.3.3.7). Genes: dapA (DNJ96_13110, A0A4Q9R616)
  L-aspartate 4-semialdehyde + pyruvate = (2S,4S)-4-hydroxy-2,3,4,5-tetrahydrodipicolinate + H2O + H(+) [RHEA:34171]
Step 4 of 4: 4-hydroxy-tetrahydrodipicolinate reductase (EC 1.17.1.8). Genes: dapB (DNJ96_14605, A0A4Q9R2Y2)
  (S)-2,3,4,5-tetrahydrodipicolinate + NAD(+) + H2O = (2S,4S)-4-hydroxy-2,3,4,5-tetrahydrodipicolinate + NADH + H(+) [RHEA:35323]
  (S)-2,3,4,5-tetrahydrodipicolinate + NADP(+) + H2O = (2S,4S)-4-hydroxy-2,3,4,5-tetrahydrodipicolinate + NADPH + H(+) [RHEA:35331]

Sub-pathway: LL-2,6-diaminopimelate from (S)-tetrahydrodipicolinate (succinylase route)
Step 1 of 3: 2,3,4,5-tetrahydropyridine-2,6-dicarboxylate N-succinyltransferase (EC 2.3.1.117). Genes: dapD (DNJ96_02170, A0A4Q9RFW4)
  (S)-2,3,4,5-tetrahydrodipicolinate + succinyl-CoA + H2O = (S)-2-succinylamino-6-oxoheptanedioate + CoA [RHEA:17325]
Step 3 of 3: succinyl-diaminopimelate desuccinylase (EC 3.5.1.18). Genes: dapE (DNJ96_09845, A0A4Q9R873)
  N-succinyl-(2S,6S)-2,6-diaminopimelate + H2O = (2S,6S)-2,6-diaminopimelate + succinate [RHEA:22608]

Sub-pathway: DL-2,6-diaminopimelate from LL-2,6-diaminopimelate
Step 1 of 1: diaminopimelate epimerase (EC 5.1.1.7). Genes: dapF (DNJ96_11820, A0A4Q9R7U0)
  (2S,6S)-2,6-diaminopimelate = meso-2,6-diaminopimelate [RHEA:15393]

Sub-pathway: L-lysine from DL-2,6-diaminopimelate
Step 1 of 1: diaminopimelate decarboxylase (EC 4.1.1.20). Genes: lysA (DNJ96_11825, A0A4Q9R5K0)
  meso-2,6-diaminopimelate + H(+) = L-lysine + CO2 [RHEA:15101]
